# Protein biosynthesis > translation initiation > Pre-Initiation Complex (PIC) module > eIF2 Met-tRNA binding factor activity > eIF2-alpha kinase (GCN2)

Organism: Triticum dicoccoides
Source: MapMan bin assignment (PLAZA 5.0)

Genes assigned to this bin (2):
- TRIDC2AG050550
- TRIDC2BG053750

Identifier: 17.4.1.2.5
Parent bin: Protein biosynthesis > translation initiation > Pre-Initiation Complex (PIC) module > eIF2 Met-tRNA binding factor activity
